MapMan bin: Protein modification > phosphorylation > protein kinase (TLK)
Species: Actinidia chinensis
Database: MapMan bin assignment (PLAZA 5.0)
Identifier: 18.4.20
Parent bin: Protein modification > phosphorylation

Genes assigned to this bin (2):
- Actinidia12899
- Actinidia12898
